Subunit: MT-CYB
Organism: Homo sapiens

Predicted complexes listed under this subunit:
1. MAN1A2, MT-CYB, MAN1A1, GOLGA7B, GOLGA7, KIAA2013, ZDHHC5, CLDND1, ZDHHC8 [hu.MAP2]